Organism: Kumtagia ephedrae. Proteins placed by automatic annotation (unreviewed entries).

Member: mannonate dehydratase (EC 4.2.1.8). Genes: uxuA (C7I84_03870, A0A2P7SR07)
  D-mannonate = 2-dehydro-3-deoxy-D-gluconate + H2O [RHEA:20097]
Member: glucuronate isomerase (EC 5.3.1.12). Genes: uxaC (C7I84_03860, A0A2P7SQP9)
  aldehydo-D-galacturonate = keto-D-tagaturonate [RHEA:27702]
  D-glucuronate = D-fructuronate [RHEA:13049]

Pathway: pentose and glucuronate interconversion (carbohydrate metabolism) in Kumtagia ephedrae.
